Pathway: Pentose and glucuronate interconversions - Novosphingobium ginsenosidimutans
KEGG pathway ngf00040
Organism: Novosphingobium ginsenosidimutans (Prokaryotes > Bacteria > Alphaproteobacteria > Novosphingobium)
The steps and any description are KEGG's general ones. This genome's genes are matched to them by orthology.
Class: Metabolism > Carbohydrate metabolism

[Reactions]
  UDP-glucose <=> UDP-glucuronate. UDP-glucose + H2O + 2 NAD+ <=> UDP-glucuronate + 2 NADH + 2 H+ (R00286, EC 1.1.1.22). Catalysed by UDPglucose 6-dehydrogenase: FRF71_08940.
  D-Glucose 1-phosphate => UDP-glucose. UTP + D-Glucose 1-phosphate <=> Diphosphate + UDP-glucose (R00289, EC 2.7.7.9). Catalysed by UTP--glucose-1-phosphate uridylyltransferase: galU (FRF71_08220).
  D-Ribulose 5-phosphate <=> D-Xylulose 5-phosphate (R01529, EC 5.1.3.1). Catalysed by ribulose-phosphate 3-epimerase: FRF71_04990.
